Organism: Nitrobacter vulgaris. Proteins placed by automatic annotation (unreviewed entries).

Sub-pathway: phenylpyruvate from prephenate
Step 1 of 1: prephenate dehydratase (EC 4.2.1.51). Genes: B2M20_01555 (A0A1V4I3P6)
  prephenate + H(+) = 3-phenylpyruvate + CO2 + H2O [RHEA:21648]

Pathway: L-phenylalanine biosynthesis (amino-acid biosynthesis) in Nitrobacter vulgaris.
